# Glutathione metabolism - Brevibacillus humidisoli
KEGG pathway bhui00480
Organism: Brevibacillus humidisoli (Prokaryotes > Bacteria > Bacilli > Brevibacillus)
Projected from a reference pathway through KEGG orthologs, so not all of it need apply to this organism.
Class: Metabolism > Metabolism of other amino acids

[Reactions]
5-Oxoproline => L-Glutamate. ATP + 5-Oxoproline + 2 H2O <=> ADP + Orthophosphate + L-Glutamate (R00251, EC 3.5.2.9). Catalysed by 5-oxoprolinase (ATP-hydrolysing) subunit A: LOK74_00675, LOK74_10855.
Glutathione => Glutathione disulfide. Hydrogen peroxide + 2 Glutathione <=> Glutathione disulfide + 2 H2O (R00274, EC 1.11.1.9). Catalysed by glutathione peroxidase: LOK74_18205.
Glutathione => Cys-Gly + L-Glutamate. Glutathione + H2O <=> Cys-Gly + L-Glutamate (R00494, EC 3.4.19.13). Catalysed by gamma-glutamyltranspeptidase / glutathione hydrolase: ggt (LOK74_02475), ggt (LOK74_16200), LOK74_21715.
Cys-Gly => Glycine + L-Cysteine. Cys-Gly + H2O <=> L-Cysteine + Glycine (R00899, EC 3.4.11.1). Catalysed by leucyl aminopeptidase: LOK74_16505.
Glutathione + L-Amino acid => (5-L-Glutamyl)-L-amino acid + Cys-Gly. Glutathione + L-Amino acid <=> Cys-Gly + (5-L-Glutamyl)-L-amino acid (R01262, EC 2.3.2.2). Catalysed by gamma-glutamyltranspeptidase / glutathione hydrolase: ggt, LOK74_21715.
R-S-Glutathione => R-S-Cysteinylglycine + L-Glutamate. R-S-Glutathione + H2O <=> R-S-Cysteinylglycine + L-Glutamate (R03916, EC 2.3.2.2). Catalysed by gamma-glutamyltranspeptidase / glutathione hydrolase: ggt, LOK74_21715.
R-S-Cysteinylglycine => S-Substituted L-cysteine + Glycine. R-S-Cysteinylglycine + H2O <=> S-Substituted L-cysteine + Glycine (R04951, EC 3.4.11.1). Catalysed by leucyl aminopeptidase: LOK74_16505.
NADP+ => NADPH. Isocitrate + NADP+ <=> 2-Oxoglutarate + CO2 + NADPH + H+ (R00267, EC 1.1.1.42). Catalysed by isocitrate dehydrogenase: icd (LOK74_03045).
Putrescine => Spermidine. S-Adenosylmethioninamine + Putrescine <=> 5'-Methylthioadenosine + Spermidine (R01920, EC 2.5.1.16). Catalysed by spermidine synthase: speE (LOK74_00930), speE (LOK74_19615).
Cadaverine => Aminopropylcadaverine. S-Adenosylmethioninamine + Cadaverine <=> 5'-Methylthioadenosine + Aminopropylcadaverine (R08359, EC 2.5.1.16). Catalysed by spermidine synthase: speE.
